Organism: Jaculus jaculus. Proteins placed by automatic annotation (unreviewed entries).

Sub-pathway: FMN from riboflavin (ATP route)
Step 1 of 1: riboflavin kinase (EC 2.7.1.26). Genes: LOC101602469 (A0A8C5K1H2), LOC101608255 (A0A8C5KGL1), LOC123455316 (A0A8C5LKH0)
  riboflavin + ATP = FMN + ADP + H(+) [RHEA:14357]

Pathway: FMN biosynthesis (cofactor biosynthesis) in Jaculus jaculus.
